Organism: Fragaria vesca
Source: MapMan bin assignment (PLAZA 5.0)

Genes assigned to this bin (10):
FvH4_5g22060, FvH4_3g07720, FvH4_7g16220, FvH4_3g07710, FvH4_3g07731, FvH4_7g31130, FvH4_6g10740, FvH4_2g32040, FvH4_7g25180, FvH4_4g09440

MapMan bin: Phytohormone action > abscisic acid > perception and signalling > receptor activities > cytoplasm-localized receptor complex > receptor component PYL/RCAR
Identifier: 11.1.2.1.1.1
Parent bin: Phytohormone action > abscisic acid > perception and signalling > receptor activities > cytoplasm-localized receptor complex
